Pathway: Monobactam biosynthesis - Litorimonas sp. RW-G-Af-16
KEGG pathway lij00261
Organism: Litorimonas sp. RW-G-Af-16 (Prokaryotes > Bacteria > Alphaproteobacteria > Litorimonas)
Derived from the reference map by orthology, which does not show that the pathway is active here.
Only part of this genome's gene assignments is listed here.
Class: Metabolism > Biosynthesis of other secondary metabolites

Monobactams are beta-lactam antibiotics containing a monocyclic beta-lactam nucleus, which is structurally different from penicillin and cephalosporin core structures with another fused ring. This diagram shows biosynthesis of nocardicin A, a naturally occurring monobactam, via the pentapeptide formed by condensation of L-4-hydroxyphenylglycine (L-pHPG), L-arginine and L-serine. Other naturally occurring monobactams are also shown but the biosynthetic pathway is not yet fully characterized. Sulfazecin and other 3-aminomonobactamic acid derivatives are derived from serine or threonine, and tabtoxinine-beta-lactam is a phytotoxin. Aztreonam, a synthetic monobactam originally isolated as SQ 26,180 from Chromobacterium violaceum, is the first clinically used monobactam.

Reactions
- Sulfate => Adenylyl sulfate. ATP + Sulfate <=> Diphosphate + Adenylyl sulfate (R00529, EC 2.7.7.4). Catalysed by sulfate adenylyltransferase subunit 2: cysD (ACJ3XI_04990).
